A KEGG organism pathway
Organism: Scomber scombrus (Atlantic mackerel) (Eukaryotes > Animals > Fishes > other Teleostei)
Genes are placed on KEGG's reference pathway by orthology. The organism may not use every step.

[Genes]
* tyro3 (134000634): (RefSeq) tyrosine-protein kinase receptor TYRO3 [K05116; EC 2.7.10.1]
* phb1 (134000309): (RefSeq) prohibitin [K17080]

This pathway is Virion - Flavivirus and Alphavirus - Scomber scombrus (Atlantic mackerel).
KEGG pathway ssco03264
Class: Genetic Information Processing > Information processing in viruses
